# Csa04g055090 targets

Organism: Camelina sativa
Source: PlantRegMap
Method: promoter motif matches that lie in conserved elements or pass the FunTFBS conservation filter

Targets with a functional binding site (FunTFBS) (162):
ATIPCS2, Csa01g003200, Csa01g006630, Csa01g007390, Csa01g007560, Csa01g012050, Csa01g013360, Csa01g024030, Csa01g030190, Csa01g030200, Csa01g031090, Csa01g032260, Csa01g035030, Csa01g037840, Csa02g007580, Csa02g043180, Csa02g065400, Csa02g073520, Csa03g020090, Csa03g028910, Csa03g029490, Csa03g038530, Csa03g056510, Csa03g058790, Csa04g008440,
Csa04g033720, Csa04g035650, Csa04g036580, Csa04g043180, Csa04g051560, Csa04g053670, Csa04g055530, Csa04g065930, Csa05g013520, Csa05g013550, Csa05g035270, Csa05g094370, Csa05g095100, Csa06g002490, Csa06g011380, Csa06g022380, Csa06g024950, Csa06g028120, Csa06g029470, Csa06g033480, Csa06g037440, Csa06g038530, Csa06g040800, Csa06g043580, Csa06g045030,
Csa06g053310, Csa07g001270, Csa07g002200, Csa07g022120, Csa07g032890, Csa07g039280, Csa07g040440, Csa07g040900, Csa08g002380, Csa08g004370, Csa08g004380, Csa08g004510, Csa08g005010, Csa08g008340, Csa08g012500, Csa08g049310, Csa08g059270, Csa09g002520, Csa09g005080, Csa09g022490, Csa09g022500, Csa09g034040, Csa09g062080, Csa09g064790, Csa09g070330,
Csa09g071830, Csa09g072570, Csa09g075770, Csa09g077800, Csa09g078220, Csa09g078230, Csa09g081530, Csa09g085960, Csa09g086210, Csa10g020210, Csa10g023020, Csa11g014010, Csa11g023230, Csa11g024300, Csa11g033430, Csa11g042980, Csa11g059740, Csa11g071860, Csa11g073640, Csa11g087630, Csa11g088410, Csa12g025670, Csa12g025990, Csa12g051640, Csa12g065450,
Csa13g015200, Csa13g015750, Csa13g022650, Csa13g043070, Csa14g010960, Csa14g016020, Csa14g030970, Csa14g032090, Csa14g032780, Csa14g044260, Csa14g058840, Csa14g060110, Csa14g060130, Csa14g060450, Csa15g007930, Csa15g014710, Csa15g021620, Csa15g024720, Csa15g024930, Csa15g049840, Csa15g049850, Csa15g052790, Csa15g071720, Csa16g005870, Csa16g015690,
Csa16g027330, Csa16g032920, Csa16g036000, Csa16g042670, Csa17g013030, Csa17g030960, Csa17g034270, Csa17g034530, Csa17g039230, Csa17g088280, Csa17g091770, Csa17g091790, Csa18g010780, Csa18g011140, Csa18g014500, Csa18g022220, Csa18g040040, Csa19g015080, Csa19g023600, Csa19g036150, Csa19g036160, Csa19g037940, Csa19g050490, Csa19g058290, Csa20g002380,
Csa20g011740, Csa20g017840, Csa20g017850, Csa20g017980, Csa20g018500, Csa20g023890, Csa20g024760, Csa20g024770, Csa20g028470, Csa20g030460, Csa20g063190, Csa20g066950
